Organism: Roseospira marina. Proteins placed by automatic annotation (unreviewed entries).

Sub-pathway: sirohydrochlorin from precorrin-2
Step 1 of 1: precorrin-2 dehydrogenase (EC 1.3.1.76). Genes: cobA (F1188_00935, A0A5M6IGT0)
  precorrin-2 + NAD(+) = sirohydrochlorin + NADH + 2 H(+) [RHEA:15613]

Not placed at a step:
Other members. Genes: cobA (F1188_15020, A0A5M6I8Y3)

Pathway: siroheme biosynthesis (porphyrin-containing compound metabolism) in Roseospira marina.
